Riboflavin biosynthesis in Thermococcus paralvinellae

Class: Cofactor biosynthesis. Proteins placed by automatic annotation (unreviewed entries).

Sub-pathway: 5-amino-6-(D-ribitylamino)uracil from GTP
Step 1 of 4: GTP cyclohydrolase II (EC 3.5.4.25). Genes: ribA (TES1_1988, W0IA97)
  GTP + 4 H2O = 2,5-diamino-6-hydroxy-4-(5-phosphoribosylamino)-pyrimidine + formate + 2 phosphate + 3 H(+) [RHEA:23704]

Sub-pathway: riboflavin from 2-hydroxy-3-oxobutyl phosphate and 5-amino-6-(D-ribitylamino)uracil
Step 1 of 2: 6,7-dimethyl-8-ribityllumazine synthase (EC 2.5.1.78). Genes: ribH (TES1_1987, W0I9D4)
  (2S)-2-hydroxy-3-oxobutyl phosphate + 5-amino-6-(D-ribitylamino)uracil = 6,7-dimethyl-8-(1-D-ribityl)lumazine + phosphate + 2 H2O + H(+) [RHEA:26152]

Not placed at a step:
Other members. Genes: TES1_1990 (W0IA53)
